# Pentose and glucuronate interconversions - Paenibacillus pabuli
KEGG pathway ppab00040
Organism: Paenibacillus pabuli (Prokaryotes > Bacteria > Bacilli > Paenibacillus)
The steps and any description are KEGG's general ones. This genome's genes are matched to them by orthology.
Class: Metabolism > Carbohydrate metabolism

[Galacturonate degradation, bacteria, galacturonate => pyruvate + glyceraldehyde-3P (module M00631, complete in this genome)]
(1) D-Galacturonate <=> D-Tagaturonate (R01983, EC 5.3.1.12). Catalysed by glucuronate isomerase: uxaC (KET34_32285).
(2) D-Tagaturonate => D-Altronate. D-Altronate + NAD+ <=> D-Tagaturonate + NADH + H+ (R02555, EC 1.1.1.58). Catalysed by tagaturonate reductase: KET34_12255.
(3) D-Altronate => 2-Dehydro-3-deoxy-D-gluconate. D-Altronate <=> 2-Dehydro-3-deoxy-D-gluconate + H2O (R01540, EC 4.2.1.7). Catalysed by altronate hydrolase: KET34_12260.
(4) 2-Dehydro-3-deoxy-D-gluconate <=> 2-Dehydro-3-deoxy-6-phospho-D-gluconate. ATP + 2-Dehydro-3-deoxy-D-gluconate <=> ADP + 2-Dehydro-3-deoxy-6-phospho-D-gluconate (R01541, EC 2.7.1.45). Catalysed by 2-dehydro-3-deoxygluconokinase: KET34_19545, KET34_27265.
(5) 2-Dehydro-3-deoxy-6-phospho-D-gluconate <=> Pyruvate + D-Glyceraldehyde 3-phosphate. 2-Dehydro-3-deoxy-6-phospho-D-gluconate <=> D-Glyceraldehyde 3-phosphate + Pyruvate (R05605, EC 4.1.2.14). Catalysed by 2-dehydro-3-deoxyphosphogluconate aldolase / (4S)-4-hydroxy-2-oxoglutarate aldolase: KET34_27260, KET34_29490.

[Further reactions]
* UDP-glucose <=> UDP-glucuronate. UDP-glucose + H2O + 2 NAD+ <=> UDP-glucuronate + 2 NADH + 2 H+ (R00286, EC 1.1.1.22). Catalysed by UDPglucose 6-dehydrogenase: KET34_07060.
* Xylitol <=> D-Xylulose. Xylitol + NAD+ <=> D-Xylulose + NADH + H+ (R01896, EC 1.1.1.14). Catalysed by L-iditol 2-dehydrogenase: KET34_17235.
* D-Xylulose <=> D-Xylulose 5-phosphate. ATP + D-Xylulose <=> ADP + D-Xylulose 5-phosphate (R01639, EC 2.7.1.17). Catalysed by xylulokinase: xylB (KET34_29505).
* D-Glucose 1-phosphate => UDP-glucose. UTP + D-Glucose 1-phosphate <=> Diphosphate + UDP-glucose (R00289, EC 2.7.7.9). Catalysed by UTP--glucose-1-phosphate uridylyltransferase: galU (KET34_30915), galU (KET34_07000), galU (KET34_15040).
* D-Glucuronate <=> D-Fructuronate (R01482, EC 5.3.1.12). Catalysed by glucuronate isomerase: uxaC.
* D-Mannonate <=> 2-Dehydro-3-deoxy-D-gluconate. D-Mannonate <=> 2-Dehydro-3-deoxy-D-gluconate + H2O (R05606, EC 4.2.1.8). Catalysed by mannonate dehydratase: uxuA (KET34_17200); mannonate dehydratase: KET34_16365.
* L-Xylulose <=> L-Xylulose 1-phosphate. ATP + L-Xylulose <=> ADP + L-Xylulose 1-phosphate (R01902, EC 2.7.1.5). Catalysed by rhamnulokinase: KET34_13910, KET34_17045.
* L-Xylulose 1-phosphate <=> Glycerone phosphate + Glycolaldehyde (R01785, EC 4.1.2.19). Catalysed by rhamnulose-1-phosphate aldolase: rhaD (KET34_07270).
* D-Xylonate <=> 2-Dehydro-3-deoxy-D-xylonate. D-Xylonate <=> 2-Dehydro-3-deoxy-D-xylonate + H2O (R02429, EC 4.2.1.82). Catalysed by xylonate dehydratase: KET34_19015.
* 2-Dehydro-3-deoxy-D-xylonate => 2,5-Dioxopentanoate. 2-Dehydro-3-deoxy-D-xylonate <=> 2,5-Dioxopentanoate + H2O (R09186, EC 4.2.1.141). Catalysed by 2-dehydro-3-deoxy-D-arabinonate dehydratase: KET34_19025.
* 2,5-Dioxopentanoate => 2-Oxoglutarate. 2,5-Dioxopentanoate + NAD+ + H2O <=> 2-Oxoglutarate + NADH + H+ (R11768, EC 1.2.1.-). Catalysed by alpha-ketoglutaric semialdehyde dehydrogenase: KET34_05450, KET34_19020.
* D-Xylose <=> D-Xylulose (R01432, EC 5.3.1.5). Catalysed by xylose isomerase: xylA (KET34_29510).
* Pectate => 4-(4-Deoxy-alpha-D-gluc-4-enuronosyl)-D-galacturonate. Pectate <=> 4-(4-Deoxy-alpha-D-gluc-4-enuronosyl)-D-galacturonate + Pectate (R02361, EC 4.2.2.2). Catalysed by pectate lyase: KET34_32790; pectate lyase C: KET34_04735.
* 5-Dehydro-4-deoxy-D-glucuronate <=> (4S)-4,6-Dihydroxy-2,5-dioxohexanoate (R04383, EC 5.3.1.17). Catalysed by 4-deoxy-L-threo-5-hexosulose-uronate ketol-isomerase: kduI (KET34_29715).
* 2-Dehydro-3-deoxy-D-gluconate <=> (4S)-4,6-Dihydroxy-2,5-dioxohexanoate. 2-Dehydro-3-deoxy-D-gluconate + NAD+ <=> (4S)-4,6-Dihydroxy-2,5-dioxohexanoate + NADH + H+ (R01542, EC 1.1.1.127). Catalysed by 2-dehydro-3-deoxy-D-gluconate 5-dehydrogenase: kduD (KET34_29705).
* D-Ribulose 5-phosphate <=> D-Xylulose 5-phosphate (R01529, EC 5.1.3.1). Catalysed by ribulose-phosphate 3-epimerase: KET34_23445.
* D-Arabinose <=> D-Ribulose (R01577, EC 5.3.1.3). Catalysed by L-fucose/D-arabinose isomerase: KET34_17040.
* D-Ribulose 1-phosphate <=> Glycerone phosphate + Glycolaldehyde (R12696, EC 4.1.2.17). Catalysed by L-fuculose-phosphate aldolase: KET34_17050.
* L-Arabinose <=> L-Ribulose (R01761, EC 5.3.1.4). Catalysed by L-arabinose isomerase: araA (KET34_33790).
* L-Ribulose 5-phosphate <=> L-Xylulose 5-phosphate (R03244, EC 5.1.3.22). Catalysed by L-ribulose-5-phosphate 3-epimerase: KET34_01155, KET34_05575.
* L-Ribulose 5-phosphate <=> D-Xylulose 5-phosphate (R05850, EC 5.1.3.4). Catalysed by L-ribulose-5-phosphate 4-epimerase: KET34_33795.

[Modules complete in this genome]
* Galacturonate degradation, bacteria, galacturonate => pyruvate + glyceraldehyde-3P (M00631)
